LPS lipid A biosynthesis in Streptomyces adustus

Class: Bacterial outer membrane biogenesis. Proteins placed by automatic annotation (unreviewed entries).

Member: UDP-N-acetylglucosamine diphosphorylase (EC 2.7.7.23); glucosamine-1-phosphate N-acetyltransferase (EC 2.3.1.157). Genes: glmU (FNH09_29480, A0A5N8VJL2)
  N-acetyl-alpha-D-glucosamine 1-phosphate + UTP + H(+) = UDP-N-acetyl-alpha-D-glucosamine + diphosphate [RHEA:13509]
  alpha-D-glucosamine 1-phosphate + acetyl-CoA = N-acetyl-alpha-D-glucosamine 1-phosphate + CoA + H(+) [RHEA:13725]
